Organism: Amycolatopsis saalfeldensis. Proteins placed by automatic annotation (unreviewed entries).

Member: coproporphyrinogen III oxidase (coproporphyrin-forming) (EC 1.3.3.15). Genes: SAMN04489732_1396 (A0A1H8YQ22)
  coproporphyrinogen III + 3 O2 = coproporphyrin III + 3 H2O2 [RHEA:43436]
Member: coproporphyrin ferrochelatase (EC 4.99.1.9). Genes: cpfC (SAMN04489732_102182, A0A1H8SL00)
  Fe-coproporphyrin III + 2 H(+) = coproporphyrin III + Fe(2+) [RHEA:49572]

Pathway: protoheme biosynthesis (porphyrin-containing compound metabolism) in Amycolatopsis saalfeldensis.
